Oxidative phosphorylation in Hydrogenophaga crocea

Class: Energy metabolism. Proteins placed by automatic annotation (unreviewed entries).

Member: cytochrome-c oxidase (EC 7.1.1.9). Genes: ccoN (G9Q37_05610, A0A6G8IEM1), ctaD (G9Q37_11995, A0A6G8IIH1)
  4 Fe(II)-[cytochrome c] + O2 + 8 H(+)(in) = 4 Fe(III)-[cytochrome c] + 2 H2O + 4 H(+)(out) [RHEA:11436]
Other members. Genes: ccoP (G9Q37_05625, A0A6G8IEN9)
